Nonomuraea rhizophila JCM 31212

Carbohydrate-active enzymes of this genome, by CAZy family (locus or protein name [GenBank protein]).
Taxonomy ID: 870477
Lineage: cellular organisms; Bacteria; Bacillati; Actinomycetota; Actinomycetes; Streptosporangiales; Streptosporangiaceae; Nonomuraea
Glycoside Hydrolases (GH) in 356 proteins; GlycosylTransferases (GT) in 107 proteins; Polysaccharide Lyases (PL) in 19 proteins; Carbohydrate Esterases (CE) in 32 proteins; Auxiliary Activitys (AA) in 4 proteins; Carbohydrate-Binding Modules (CBM) in 141 proteins

GH1 (6): GCM10030005_153120 [BGB05656.1]; GCM10030005_029940 (fragment) [BGA93337.1]; GCM10030005_073560 [BGA97699.1]; GCM10030005_004940 (fragment) [BGA90837.1]; GCM10030005_004950 (fragment) [BGA90838.1]; GCM10030005_108490 (fragment) [BGB01193.1]
GH2 (12): GCM10030005_013810 [BGA91724.1]; GCM10030005_057240 [BGA96067.1]; GCM10030005_163390 (fragment) [BGB06683.1]; GCM10030005_124890 [BGB02833.1]; GCM10030005_044170 (fragment) [BGA94760.1]; GCM10030005_044730 [BGA94816.1]; GCM10030005_008970 [BGA91240.1]; GCM10030005_008980 (fragment) [BGA91241.1]; GCM10030005_124780 [BGB02822.1]; GCM10030005_097770 [BGB00121.1]; GCM10030005_060970 (fragment) [BGA96440.1]; GCM10030005_060980 (fragment) [BGA96441.1]
GH2+CBM42+CBM42 (1): GCM10030005_140530 [BGB04397.1]
GH3 (13): GCM10030005_143950 [BGB04739.1]; GCM10030005_002960 (fragment) [BGA90639.1]; GCM10030005_019740 [BGA92317.1]; GCM10030005_044540 (fragment) [BGA94797.1]; GCM10030005_001490 (fragment) [BGA90492.1]; GCM10030005_001480 (fragment) [BGA90491.1]; GCM10030005_073410 [BGA97684.1]; GCM10030005_044530 (fragment) [BGA94796.1]; GCM10030005_044590 [BGA94802.1]; GCM10030005_008490 [BGA91192.1]; GCM10030005_146680 [BGB05012.1]; GCM10030005_002950 (fragment) [BGA90638.1]; GCM10030005_010810 (fragment) [BGA91424.1]
GH3+CBM2 (1): GCM10030005_009830 (fragment) [BGA91326.1]
GH3+CBMnc+CBM6 (1): GCM10030005_144740 [BGB04818.1]
GH3+GH42 (1): GCM10030005_069460 (fragment) [BGA97289.1]
GH4 (6): GCM10030005_047250 (fragment) [BGA95068.1]; GCM10030005_068050 (fragment) [BGA97148.1]; GCM10030005_024430 (fragment) [BGA92786.1]; GCM10030005_047240 (fragment) [BGA95067.1]; GCM10030005_068040 (fragment) [BGA97147.1]; GCM10030005_012570 (fragment) [BGA91600.1]
GH5 (2): GCM10030005_152530 [BGB05597.1]; GCM10030005_125770 [BGB02921.1]
GH5+CBM2 (2): GCM10030005_118430 [BGB02187.1]; GCM10030005_124900 [BGB02834.1]
GH6 (3): GCM10030005_125830 (fragment) [BGB02927.1]; GCM10030005_156080 [BGB05952.1]; GCM10030005_004520 (fragment) [BGA90795.1]
GH6+CBM2 (1): GCM10030005_133010 [BGB03645.1]
GH9+CBM3 (1): GCM10030005_125790 [BGB02923.1]
GH10 (3): GCM10030005_006490 [BGA90992.1]; GCM10030005_025770 [BGA92920.1]; GCM10030005_148430 [BGB05187.1]
GH10+CBM2 (1): GCM10030005_076130 [BGA97956.1]
GH10+CBM9 (1): GCM10030005_006300 (fragment) [BGA90973.1]
GH12 (1): GCM10030005_034880 [BGA93831.1]
GH12+CBM2 (1): GCM10030005_125720 [BGB02916.1]
GH13 (23): GCM10030005_110630 (fragment) [BGB01407.1]; GCM10030005_153030 (fragment) [BGB05647.1]; GCM10030005_030230 [BGA93366.1]; GCM10030005_094480 (fragment) [BGA99791.1]; GCM10030005_153020 (fragment) [BGB05646.1]; GCM10030005_036300 [BGA93973.1]; GCM10030005_059430 (fragment) [BGA96286.1]; GCM10030005_119830 [BGB02327.1]; GCM10030005_153760 (fragment) [BGB05720.1]; GCM10030005_094470 (fragment) [BGA99790.1]; GCM10030005_110650 (TreS) (fragment) [BGB01409.1]; GCM10030005_059440 (fragment) [BGA96287.1]; GCM10030005_043990 (fragment) [BGA94742.1]; GCM10030005_153960 (fragment) [BGB05740.1]; GCM10030005_030290 (fragment) [BGA93372.1]; GCM10030005_029310 (fragment) [BGA93274.1]; GCM10030005_110640 (fragment) [BGB01408.1]; GCM10030005_041710 (fragment) [BGA94514.1]; GCM10030005_030530 [BGA93396.1]; GCM10030005_153730 (fragment) [BGB05717.1]; GCM10030005_030300 (fragment) [BGA93373.1]; GCM10030005_029300 (fragment) [BGA93273.1]; GCM10030005_153740 (TreY) [BGB05718.1]
GH13+CBM25+CBM20 (1): GCM10030005_036290 [BGA93972.1]
GH15 (9): GCM10030005_064460 (fragment) [BGA96789.1]; GCM10030005_093890 (fragment) [BGA99732.1]; GCM10030005_093900 (fragment) [BGA99733.1]; GCM10030005_007760 (fragment) [BGA91119.1]; GCM10030005_012290 [BGA91572.1]; GCM10030005_073320 (fragment) [BGA97675.1]; GCM10030005_064450 (fragment) [BGA96788.1]; GCM10030005_079500 [BGA98293.1]; GCM10030005_073330 (fragment) [BGA97676.1]
GH16 (4): GCM10030005_032080 [BGA93551.1]; GCM10030005_024670 [BGA92810.1]; GCM10030005_135010 (fragment) [BGB03845.1]; GCM10030005_134910 [BGB03835.1]
GH16+CBM13 (1): GCM10030005_062070 [BGA96550.1]
GH16+CBM6 (1): GCM10030005_005000 [BGA90843.1]
GH18 (4): GCM10030005_004100 [BGA90753.1]; GCM10030005_157380 (fragment) [BGB06082.1]; GCM10030005_088220 (fragment) [BGA99165.1]; GCM10030005_157360 (fragment) [BGB06080.1]
GH20 (6): GCM10030005_015650 [BGA91908.1]; GCM10030005_097750 [BGB00119.1]; GCM10030005_078590 [BGA98202.1]; GCM10030005_121820 (fragment) [BGB02526.1]; GCM10030005_108720 (fragment) [BGB01216.1]; GCM10030005_121830 (fragment) [BGB02527.1]
GH23 (1): GCM10030005_012670 (fragment) [BGA91610.1]
GH24 (1): GCM10030005_064270 (fragment) [BGA96770.1]
GH25 (3): GCM10030005_138400 [BGB04184.1]; GCM10030005_077130 [BGA98056.1]; GCM10030005_100460 [BGB00390.1]
GH26 (2): GCM10030005_115450 (fragment) [BGB01889.1]; GCM10030005_115440 (fragment) [BGB01888.1]
GH27 (1): GCM10030005_081880 (fragment) [BGA98531.1]
GH27+CBM35+CBM35 (1): GCM10030005_067520 [BGA97095.1]
GH27+CBM51 (2): GCM10030005_078610 [BGA98204.1]; GCM10030005_097360 (fragment) [BGB00080.1]
GH28 (8): GCM10030005_067560 (fragment) [BGA97099.1]; GCM10030005_069790 (Pelb_2) [BGA97322.1]; GCM10030005_009080 (Pelb_1) [BGA91251.1]; GCM10030005_099540 [BGB00298.1]; GCM10030005_067580 (fragment) [BGA97101.1]; GCM10030005_067550 (fragment) [BGA97098.1]; GCM10030005_008900 (fragment) [BGA91233.1]; GCM10030005_008910 (fragment) [BGA91234.1]
GH28+CBM35 (2): GCM10030005_067600 [BGA97103.1]; GCM10030005_067570 (fragment) [BGA97100.1]
GH29 (4): GCM10030005_096360 (fragment) [BGA99979.1]; GCM10030005_008950 (fragment) [BGA91238.1]; GCM10030005_096370 (fragment) [BGA99980.1]; GCM10030005_008940 (fragment) [BGA91237.1]
GH29+CBM32+CBM35+CBM35 (1): GCM10030005_067530 [BGA97096.1]
GH30 (3): GCM10030005_006810 (fragment) [BGA91024.1]; GCM10030005_006820 (fragment) [BGA91025.1]; GCM10030005_006130 [BGA90956.1]
GH30+CBM13 (1): GCM10030005_090910 [BGA99434.1]
GH31 (6): GCM10030005_093920 (fragment) [BGA99735.1]; GCM10030005_144560 (Yici_2) [BGB04800.1]; GCM10030005_035460 (fragment) [BGA93889.1]; GCM10030005_073540 (Yici_1) [BGA97697.1]; GCM10030005_035450 (fragment) [BGA93888.1]; GCM10030005_131740 [BGB03518.1]
GH32 (1): GCM10030005_063570 (fragment) [BGA96700.1]
GH33 (8): GCM10030005_034940 [BGA93837.1]; GCM10030005_126510 (fragment) [BGB02995.1]; GCM10030005_052030 [BGA95546.1]; GCM10030005_009140 [BGA91257.1]; GCM10030005_009150 [BGA91258.1]; GCM10030005_051640 (fragment) [BGA95507.1]; GCM10030005_125570 [BGB02901.1]; GCM10030005_082390 [BGA98582.1]
GH35 (5): GCM10030005_008000 [BGA91143.1]; GCM10030005_077360 [BGA98079.1]; GCM10030005_062510 [BGA96594.1]; GCM10030005_023160 (fragment) [BGA92659.1]; GCM10030005_023170 (fragment) [BGA92660.1]
GH36 (12): GCM10030005_097300 (fragment) [BGB00074.1]; GCM10030005_098410 (fragment) [BGB00185.1]; GCM10030005_072100 (fragment) [BGA97553.1]; GCM10030005_041690 [BGA94512.1]; GCM10030005_117780 (fragment) [BGB02122.1]; GCM10030005_060140 [BGA96357.1]; GCM10030005_097310 (fragment) [BGB00075.1]; GCM10030005_078670 [BGA98210.1]; GCM10030005_122810 (fragment) [BGB02625.1]; GCM10030005_122800 (fragment) [BGB02624.1]; GCM10030005_098400 (fragment) [BGB00184.1]; GCM10030005_006340 [BGA90977.1]
GH38 (6): GCM10030005_082000 (fragment) [BGA98543.1]; GCM10030005_156860 (fragment) [BGB06030.1]; GCM10030005_082010 (fragment) [BGA98544.1]; GCM10030005_143750 (fragment) [BGB04719.1]; GCM10030005_075860 (fragment) [BGA97929.1]; GCM10030005_156850 (fragment) [BGB06029.1]
GH39 (9): GCM10030005_025880 [BGA92931.1]; GCM10030005_060120 (fragment) [BGA96355.1]; GCM10030005_079160 (fragment) [BGA98259.1]; GCM10030005_010860 (fragment) [BGA91429.1]; GCM10030005_079170 (fragment) [BGA98260.1]; GCM10030005_106070 [BGB00951.1]; GCM10030005_079540 (fragment) [BGA98297.1]; GCM10030005_079550 (fragment) [BGA98298.1]; GCM10030005_131750 [BGB03519.1]
GH39+CBM35 (1): GCM10030005_060130 (fragment) [BGA96356.1]
GH39+CBM35+CBM35+CBM35 (2): GCM10030005_011880 [BGA91531.1]; GCM10030005_015030 [BGA91846.1]
GH42 (7): GCM10030005_149700 [BGB05314.1]; GCM10030005_098340 (fragment) [BGB00178.1]; GCM10030005_068220 (fragment) [BGA97165.1]; GCM10030005_073630 (fragment) [BGA97706.1]; GCM10030005_098330 (fragment) [BGB00177.1]; GCM10030005_075540 [BGA97897.1]; GCM10030005_008960 [BGA91239.1]
GH43 (8): GCM10030005_007930 [BGA91136.1]; GCM10030005_073520 [BGA97695.1]; GCM10030005_162650 (fragment) [BGB06609.1]; GCM10030005_006230 [BGA90966.1]; GCM10030005_017690 [BGA92112.1]; GCM10030005_025180 (fragment) [BGA92861.1]; GCM10030005_059220 (fragment) [BGA96265.1]; GCM10030005_067760 (fragment) [BGA97119.1]
GH43+CBM42 (2): GCM10030005_091510 [BGA99494.1]; GCM10030005_091500 (fragment) [BGA99493.1]
GH43+CBM6+CBM22 (1): GCM10030005_025790 [BGA92922.1]
GH43+CBM91 (2): GCM10030005_006370 (XynB) (fragment) [BGA90980.1]; GCM10030005_008510 [BGA91194.1]
GH46 (1): GCM10030005_077980 (CsnA) [BGA98141.1]
GH48 (1): GCM10030005_125800 (fragment) [BGB02924.1]
GH51 (5): GCM10030005_097250 [BGB00069.1]; GCM10030005_097230 [BGB00067.1]; GCM10030005_078860 [BGA98229.1]; GCM10030005_017670 [BGA92110.1]; GCM10030005_061560 [BGA96499.1]
GH51+CBM66 (1): GCM10030005_092540 [BGA99597.1]
GH53 (2): GCM10030005_062460 [BGA96589.1]; GCM10030005_073620 [BGA97705.1]
GH54 (1): GCM10030005_025190 (fragment) [BGA92862.1]
GH54+CBM42 (1): GCM10030005_065230 [BGA96866.1]
GH55 (1): GCM10030005_069590 [BGA97302.1]
GH62 (3): GCM10030005_033360 (fragment) [BGA93679.1]; GCM10030005_033350 (fragment) [BGA93678.1]; GCM10030005_063360 [BGA96679.1]
GH63 (3): GCM10030005_153370 [BGB05681.1]; GCM10030005_005930 [BGA90936.1]; GCM10030005_015070 (fragment) [BGA91850.1]
GH64+GH67 (1): GCM10030005_010880 (fragment) [BGA91431.1]
GH65 (1): GCM10030005_067140 (fragment) [BGA97057.1]
GH71 (2): GCM10030005_150060 (fragment) [BGB05350.1]; GCM10030005_150070 (fragment) [BGB05351.1]
GH74 (1): GCM10030005_144650 (fragment) [BGB04809.1]
GH74+CBM2 (1): GCM10030005_144660 (fragment) [BGB04810.1]
GH76 (1): GCM10030005_041910 (fragment) [BGA94534.1]
GH78 (6): GCM10030005_150830 [BGB05427.1]; GCM10030005_060280 [BGA96371.1]; GCM10030005_041900 [BGA94533.1]; GCM10030005_008930 [BGA91236.1]; GCM10030005_009020 [BGA91245.1]; GCM10030005_063070 [BGA96650.1]
GH87 (3): GCM10030005_152940 (fragment) [BGB05638.1]; GCM10030005_042540 [BGA94597.1]; GCM10030005_007870 [BGA91130.1]
GH89 (2): GCM10030005_100200 (fragment) [BGB00364.1]; GCM10030005_066050 (fragment) [BGA96948.1]
GH89+CBM108+CBM32 (1): GCM10030005_066040 (fragment) [BGA96947.1]
GH92+GT4 (1): GCM10030005_096890 (fragment) [BGB00033.1]
GH93+CBM13 (1): GCM10030005_149690 [BGB05313.1]
GH94 (1): GCM10030005_056840 (fragment) [BGA96027.1]
GH95 (8): GCM10030005_065000 (fragment) [BGA96843.1]; GCM10030005_009530 [BGA91296.1]; GCM10030005_145570 [BGB04901.1]; GCM10030005_122840 (fragment) [BGB02628.1]; GCM10030005_122830 (fragment) [BGB02627.1]; GCM10030005_069880 [BGA97331.1]; GCM10030005_065010 (fragment) [BGA96844.1]; GCM10030005_064990 [BGA96842.1]
GH95+CBM13 (1): GCM10030005_025330 [BGA92876.1]
GH97 (5): GCM10030005_096350 [BGA99978.1]; GCM10030005_069810 (fragment) [BGA97324.1]; GCM10030005_054590 (fragment) [BGA95802.1]; GCM10030005_054600 (fragment) [BGA95803.1]; GCM10030005_069820 (fragment) [BGA97325.1]
GH99 (1): GCM10030005_076010 (fragment) [BGA97944.1]
GH101 (1): GCM10030005_023110 [BGA92654.1]
GH106 (2): GCM10030005_063020 (fragment) [BGA96645.1]; GCM10030005_009440 (fragment) [BGA91287.1]
GH114 (1): GCM10030005_024400 (fragment) [BGA92783.1]
GH115 (1): GCM10030005_054560 [BGA95799.1]
GH121 (3): GCM10030005_119440 (fragment) [BGB02288.1]; GCM10030005_006240 [BGA90967.1]; GCM10030005_119450 (fragment) [BGB02289.1]
GH127 (9): GCM10030005_071960 [BGA97539.1]; GCM10030005_119460 (fragment) [BGB02290.1]; GCM10030005_009070 (fragment) [BGA91250.1]; GCM10030005_119470 (fragment) [BGB02291.1]; GCM10030005_016100 (fragment) [BGA91953.1]; GCM10030005_059770 (fragment) [BGA96320.1]; GCM10030005_059760 (fragment) [BGA96319.1]; GCM10030005_035400 [BGA93883.1]; GCM10030005_016110 (fragment) [BGA91954.1]
GH130 (1): GCM10030005_062650 (fragment) [BGA96608.1]
GH135 (2): GCM10030005_012520 [BGA91595.1]; GCM10030005_006800 (fragment) [BGA91023.1]
GH136 (1): GCM10030005_008420 (fragment) [BGA91185.1]
GH137 (1): GCM10030005_008920 (fragment) [BGA91235.1]
GH141 (6): GCM10030005_025810 (fragment) [BGA92924.1]; GCM10030005_112070 (fragment) [BGB01551.1]; GCM10030005_112080 (fragment) [BGB01552.1]; GCM10030005_009460 [BGA91289.1]; GCM10030005_009450 [BGA91288.1]; GCM10030005_025820 [BGA92925.1]
GH142 (1): GCM10030005_012970 [BGA91640.1]
GH146 (1): GCM10030005_098980 (fragment) [BGB00242.1]
GH154 (5): GCM10030005_079990 [BGA98342.1]; GCM10030005_079370 (fragment) [BGA98280.1]; GCM10030005_079360 (fragment) [BGA98279.1]; GCM10030005_079350 (fragment) [BGA98278.1]; GCM10030005_098510 (fragment) [BGB00195.1]
GH171 (2): GCM10030005_028810 (fragment) [BGA93224.1]; GCM10030005_028800 (fragment) [BGA93223.1]
GH176 (2): GCM10030005_065830 (fragment) [BGA96926.1]; GCM10030005_065820 (fragment) [BGA96925.1]
GH178 (1): GCM10030005_111230 [BGB01467.1]
GH182 (1): GCM10030005_009090 [BGA91252.1]
GH184 (4): GCM10030005_104260 [BGB00770.1]; GCM10030005_129930 [BGB03337.1]; GCM10030005_113370 (fragment) [BGB01681.1]; GCM10030005_099990 [BGB00343.1]
GH195+CBM92 (1): GCM10030005_017940 [BGA92137.1]
GHnc (13): GCM10030005_009430 (fragment) [BGA91286.1]; GCM10030005_001240 (fragment) [BGA90467.1]; GCM10030005_085170 [BGA98860.1]; GCM10030005_144940 [BGB04838.1]; GCM10030005_062320 [BGA96575.1]; GCM10030005_134680 [BGB03812.1]; GCM10030005_122560 [BGB02600.1]; GCM10030005_061880 [BGA96531.1]; GCM10030005_088690 [BGA99212.1]; GCM10030005_073340 [BGA97677.1]; GCM10030005_030310 (fragment) [BGA93374.1]; GCM10030005_114090 [BGB01753.1]; GCM10030005_014060 (fragment) [BGA91749.1]
GT1 (7): GCM10030005_138210 (fragment) [BGB04165.1]; GCM10030005_010480 [BGA91391.1]; GCM10030005_064290 (fragment) [BGA96772.1]; GCM10030005_156000 [BGB05944.1]; GCM10030005_056580 (fragment) [BGA96001.1]; GCM10030005_119990 (fragment) [BGB02343.1]; GCM10030005_066570 [BGA97000.1]
GT2 (33): GCM10030005_133940 [BGB03738.1]; GCM10030005_066950 [BGA97038.1]; GCM10030005_016500 (MftF) [BGA91993.1]; GCM10030005_143210 (fragment) [BGB04665.1]; GCM10030005_154090 [BGB05753.1]; GCM10030005_137560 [BGB04100.1]; GCM10030005_147580 (fragment) [BGB05102.1]; GCM10030005_105970 (fragment) [BGB00941.1]; GCM10030005_154130 [BGB05757.1]; GCM10030005_145970 [BGB04941.1]; GCM10030005_132760 [BGB03620.1]; GCM10030005_013650 (fragment) [BGA91708.1]; GCM10030005_143300 [BGB04674.1]; GCM10030005_160830 [BGB06427.1]; GCM10030005_146180 [BGB04962.1]; GCM10030005_083700 [BGA98713.1]; GCM10030005_141210 [BGB04465.1]; GCM10030005_134590 [BGB03803.1]; GCM10030005_105950 [BGB00939.1]; GCM10030005_114630 [BGB01807.1]; GCM10030005_137500 (fragment) [BGB04094.1]; GCM10030005_115530 [BGB01897.1]; GCM10030005_145880 [BGB04932.1]; GCM10030005_030140 [BGA93357.1]; GCM10030005_017130 (fragment) [BGA92056.1]; GCM10030005_143220 (fragment) [BGB04666.1]; GCM10030005_047370 [BGA95080.1]; GCM10030005_137370 [BGB04081.1]; GCM10030005_115900 [BGB01934.1]; GCM10030005_143100 (fragment) [BGB04654.1]; GCM10030005_145770 [BGB04921.1]; GCM10030005_143380 [BGB04682.1]; GCM10030005_154120 [BGB05756.1]
GT4 (33): GCM10030005_133980 (fragment) [BGB03742.1]; GCM10030005_079300 (fragment) [BGA98273.1]; GCM10030005_020450 [BGA92388.1]; GCM10030005_062620 [BGA96605.1]; GCM10030005_062610 [BGA96604.1]; GCM10030005_137530 [BGB04097.1]; GCM10030005_078940 [BGA98237.1]; GCM10030005_076910 (fragment) [BGA98034.1]; GCM10030005_075120 [BGA97855.1]; GCM10030005_146030 (fragment) [BGB04947.1]; GCM10030005_070270 [BGA97370.1]; GCM10030005_063790 (fragment) [BGA96722.1]; GCM10030005_059010 [BGA96244.1]; GCM10030005_134940 [BGB03838.1]; GCM10030005_079310 (fragment) [BGA98274.1]; GCM10030005_147590 (fragment) [BGB05103.1]; GCM10030005_098040 [BGB00148.1]; GCM10030005_130200 (fragment) [BGB03364.1]; GCM10030005_146040 (fragment) [BGB04948.1]; GCM10030005_098000 [BGB00144.1]; GCM10030005_145990 (fragment) [BGB04943.1]; GCM10030005_157150 [BGB06059.1]; GCM10030005_143350 (fragment) [BGB04679.1]; GCM10030005_063770 (fragment) [BGA96720.1]; GCM10030005_111210 [BGB01465.1]; GCM10030005_126350 [BGB02979.1]; GCM10030005_140560 (MshA) [BGB04400.1]; GCM10030005_153410 (fragment) [BGB05685.1]; GCM10030005_105700 (fragment) [BGB00914.1]; GCM10030005_134930 (fragment) [BGB03837.1]; GCM10030005_133970 (fragment) [BGB03741.1]; GCM10030005_072910 [BGA97634.1]; GCM10030005_024690 [BGA92812.1]
GT9 (3): GCM10030005_072930 [BGA97636.1]; GCM10030005_072900 (fragment) [BGA97633.1]; GCM10030005_125450 [BGB02889.1]
GT20 (2): GCM10030005_088530 [BGA99196.1]; GCM10030005_120870 [BGB02431.1]
GT26 (1): GCM10030005_115520 [BGB01896.1]
GT28 (3): GCM10030005_022300 (fragment) [BGA92573.1]; GCM10030005_022310 (fragment) [BGA92574.1]; GCM10030005_045560 (MurG) [BGA94899.1]
GT35 (1): GCM10030005_110620 [BGB01406.1]
GT39 (3): GCM10030005_115950 [BGB01939.1]; GCM10030005_115930 (fragment) [BGB01937.1]; GCM10030005_115920 (fragment) [BGB01936.1]
GT51 (7): GCM10030005_033430 [BGA93686.1]; GCM10030005_085400 (fragment) [BGA98883.1]; GCM10030005_135040 (fragment) [BGB03848.1]; GCM10030005_125670 [BGB02911.1]; GCM10030005_022690 [BGA92612.1]; GCM10030005_114890 (fragment) [BGB01833.1]; GCM10030005_129300 (fragment) [BGB03274.1]
GT81 (4): GCM10030005_153400 [BGB05684.1]; GCM10030005_031290 (fragment) [BGA93472.1]; GCM10030005_031280 (fragment) [BGA93471.1]; GCM10030005_031300 (fragment) [BGA93473.1]
GT87 (1): GCM10030005_132810 (fragment) [BGB03625.1]
GT119 (5): GCM10030005_077840 (RodA) [BGA98127.1]; GCM10030005_132480 [BGB03592.1]; GCM10030005_093370 (fragment) [BGA99680.1]; GCM10030005_022290 (FtsW) [BGA92572.1]; GCM10030005_093380 (fragment) [BGA99681.1]
GTnc (3): GCM10030005_143270 [BGB04671.1]; GCM10030005_135000 [BGB03844.1]; GCM10030005_134010 [BGB03745.1]
PL1 (2): GCM10030005_009250 (fragment) [BGA91268.1]; GCM10030005_035530 [BGA93896.1]
PL8 (5): GCM10030005_009780 (fragment) [BGA91321.1]; GCM10030005_100180 [BGB00362.1]; GCM10030005_009790 (fragment) [BGA91322.1]; GCM10030005_033870 (fragment) [BGA93730.1]; GCM10030005_127930 [BGB03137.1]
PL11 (3): GCM10030005_012660 (fragment) [BGA91609.1]; GCM10030005_089980 (fragment) [BGA99341.1]; GCM10030005_069350 [BGA97278.1]
PL12 (1): GCM10030005_109430 (fragment) [BGB01287.1]
PL26 (2): GCM10030005_074060 (fragment) [BGA97749.1]; GCM10030005_075530 (fragment) [BGA97896.1]
PL33 (1): GCM10030005_067670 [BGA97110.1]
PLnc (1): GCM10030005_084230 (fragment) [BGA98766.1]
CE1 (3): GCM10030005_025990 [BGA92942.1]; GCM10030005_012480 [BGA91591.1]; GCM10030005_025350 (fragment) [BGA92878.1]
CE1+CBM13 (1): GCM10030005_025780 [BGA92921.1]
CE1+CBM2 (1): GCM10030005_011670 [BGA91510.1]
CE2 (1): GCM10030005_147290 [BGB05073.1]
CE3+CBM13 (2): GCM10030005_058180 [BGA96161.1]; GCM10030005_025930 [BGA92936.1]
CE3+CBM2 (1): GCM10030005_151580 [BGB05502.1]
CE4 (8): GCM10030005_137620 (fragment) [BGB04106.1]; GCM10030005_143070 [BGB04651.1]; GCM10030005_066960 [BGA97039.1]; GCM10030005_016560 [BGA91999.1]; GCM10030005_088720 [BGA99215.1]; GCM10030005_137630 (fragment) [BGB04107.1]; GCM10030005_007680 [BGA91111.1]; GCM10030005_108630 [BGB01207.1]
CE7 (3): GCM10030005_043350 (fragment) [BGA94678.1]; GCM10030005_043340 (fragment) [BGA94677.1]; GCM10030005_074300 (AxeA) [BGA97773.1]
CE8 (2): GCM10030005_006260 (fragment) [BGA90969.1]; GCM10030005_124360 (fragment) [BGB02780.1]
CE9 (2): GCM10030005_142840 (fragment) [BGB04628.1]; GCM10030005_142850 (fragment) [BGB04629.1]
CE12 (2): GCM10030005_074080 (fragment) [BGA97751.1]; GCM10030005_074090 (fragment) [BGA97752.1]
CE14 (3): GCM10030005_114820 (McA) [BGB01826.1]; GCM10030005_143510 [BGB04695.1]; GCM10030005_113590 (MshB) (fragment) [BGB01703.1]
CE15+CBM2 (1): GCM10030005_063890 [BGA96732.1]
CEnc (1): GCM10030005_009330 [BGA91276.1]
CEnc+CBM2 (1): GCM10030005_025800 [BGA92923.1]
AA10 (2): GCM10030005_008640 [BGA91207.1]; GCM10030005_011490 (fragment) [BGA91492.1]
AA10+CBM12 (1): GCM10030005_146120 [BGB04956.1]
AA10+CBM2 (1): GCM10030005_125730 [BGB02917.1]
CBM2 (10): GCM10030005_125820 [BGB02926.1]; GCM10030005_125750 (fragment) [BGB02919.1]; GCM10030005_125780 [BGB02922.1]; GCM10030005_097780 [BGB00122.1]; GCM10030005_017860 (fragment) [BGA92129.1]; GCM10030005_133230 [BGB03667.1]; GCM10030005_006500 (fragment) [BGA90993.1]; GCM10030005_134780 [BGB03822.1]; GCM10030005_025970 (fragment) [BGA92940.1]; GCM10030005_157350 [BGB06079.1]
CBM2+GH18 (1): GCM10030005_091240 [BGA99467.1]
CBM2+GH48 (1): GCM10030005_125810 (fragment) [BGB02925.1]
CBM2+GH62 (1): GCM10030005_079630 [BGA98306.1]
CBM3 (1): GCM10030005_001230 [BGA90466.1]
CBM4+GH9+CBM2 (1): GCM10030005_125160 [BGB02860.1]
CBM5+CBM12+GH19 (1): GCM10030005_017450 [BGA92088.1]
CBM6+CBM13 (1): GCM10030005_025320 [BGA92875.1]
CBM6+CBM6 (1): GCM10030005_075990 [BGA97942.1]
CBM6+GH3 (1): GCM10030005_144600 [BGB04804.1]
CBM6+GH99 (1): GCM10030005_076000 (fragment) [BGA97943.1]
CBM9 (1): GCM10030005_068110 [BGA97154.1]
CBM11+GH3 (1): GCM10030005_090630 [BGA99406.1]
CBM12 (3): GCM10030005_157370 [BGB06081.1]; GCM10030005_125900 [BGB02934.1]; GCM10030005_093470 [BGA99690.1]
CBM12+GH18 (1): GCM10030005_007410 [BGA91084.1]
CBM13 (9): GCM10030005_025340 [BGA92877.1]; GCM10030005_039550 [BGA94298.1]; GCM10030005_103660 [BGB00710.1]; GCM10030005_025410 [BGA92884.1]; GCM10030005_131820 [BGB03526.1]; GCM10030005_035950 [BGA93938.1]; GCM10030005_025750 (fragment) [BGA92918.1]; GCM10030005_025760 (fragment) [BGA92919.1]; GCM10030005_025960 [BGA92939.1]
CBM13+GH141 (1): GCM10030005_025390 [BGA92882.1]
CBM13+GH18 (1): GCM10030005_099640 [BGB00308.1]
CBM13+GH43+CBM91+CBM13+GH62 (1): GCM10030005_025730 [BGA92916.1]
CBM13+GH54 (1): GCM10030005_025200 (fragment) [BGA92863.1]
CBM13+PL1 (2): GCM10030005_071640 (fragment) [BGA97507.1]; GCM10030005_072120 [BGA97555.1]
CBM16+GH18 (2): GCM10030005_157400 [BGB06084.1]; GCM10030005_157390 [BGB06083.1]
CBM22 (1): GCM10030005_006280 (fragment) [BGA90971.1]
CBM22+GH10 (1): GCM10030005_006290 (fragment) [BGA90972.1]
CBM32 (5): GCM10030005_071180 [BGA97461.1]; GCM10030005_044500 [BGA94793.1]; GCM10030005_108680 (fragment) [BGB01212.1]; GCM10030005_100650 [BGB00409.1]; GCM10030005_100670 (fragment) [BGB00411.1]
CBM32+CBM32+GH16 (1): GCM10030005_113810 [BGB01725.1]
CBM32+CBM32+GH55 (1): GCM10030005_077300 [BGA98073.1]
CBM32+CBM32+GH87 (1): GCM10030005_152950 (fragment) [BGB05639.1]
CBM32+GH16+GH158+CBM32 (1): GCM10030005_044550 [BGA94798.1]
CBM32+PL7 (1): GCM10030005_097910 [BGB00135.1]
CBM35 (7): GCM10030005_096330 [BGA99976.1]; GCM10030005_054610 [BGA95804.1]; GCM10030005_067540 (fragment) [BGA97097.1]; GCM10030005_067640 [BGA97107.1]; GCM10030005_057230 [BGA96066.1]; GCM10030005_067590 [BGA97102.1]; GCM10030005_067630 (fragment) [BGA97106.1]
CBM35+CBM35+GH75 (1): GCM10030005_067510 [BGA97094.1]
CBM35+CBM35+GH87 (1): GCM10030005_029290 [BGA93272.1]
CBM35+GH105 (1): GCM10030005_067650 (fragment) [BGA97108.1]
CBM35+GH5 (1): GCM10030005_056670 [BGA96010.1]
CBM35+PL9 (1): GCM10030005_057460 [BGA96089.1]
CBM41+CBM41+CBM41 (1): GCM10030005_044010 (fragment) [BGA94744.1]
CBM41+CBM48+GH13 (1): GCM10030005_044000 (fragment) [BGA94743.1]
CBM48 (1): GCM10030005_087170 [BGA99060.1]
CBM48+GH13 (4): GCM10030005_153750 (fragment) [BGB05719.1]; GCM10030005_110710 (GlgB) [BGB01415.1]; GCM10030005_087180 (GlgX) (fragment) [BGA99061.1]; GCM10030005_153720 (fragment) [BGB05716.1]
CBM50 (2): GCM10030005_130360 [BGB03380.1]; GCM10030005_033100 [BGA93653.1]
CBM51 (2): GCM10030005_097370 (fragment) [BGB00081.1]; GCM10030005_023120 [BGA92655.1]
CBM57 (3): GCM10030005_040660 [BGA94409.1]; GCM10030005_040650 [BGA94408.1]; GCM10030005_046530 [BGA94996.1]
CBM62 (1): GCM10030005_035940 [BGA93937.1]
CBM67+GH78 (1): GCM10030005_150800 (fragment) [BGB05424.1]
CBM91 (1): GCM10030005_006380 (fragment) [BGA90981.1]
CBM92 (2): GCM10030005_098740 (fragment) [BGB00218.1]; GCM10030005_096770 [BGB00021.1]
CBMnc+GH71 (1): GCM10030005_150050 (fragment) [BGB05349.1]